Organism: Cardamine hirsuta
Source: MapMan bin assignment (PLAZA 5.0)

Activity (12):
CARHR010090, CARHR017460, CARHR028610, CARHR036690, CARHR039860, CARHR080600, CARHR095180, CARHR180930, CARHR236230, CARHR245680, CARHR245690, CARHR292860

Activity (27):
CARHR004530, CARHR005760, CARHR025370, CARHR026030, CARHR039040, CARHR048170, CARHR061620, CARHR062200, CARHR063070, CARHR064170, CARHR066140, CARHR067080, CARHR099920, CARHR119750, CARHR119760, CARHR124630, CARHR124650, CARHR124660, CARHR124670, CARHR126470, CARHR144060, CARHR146890, CARHR200470, CARHR200880, CARHR225360,
CARHR278790, CARHR292510

Activity (6):
CARHR036980, CARHR036960, CARHR037000, CARHR036990, CARHR037010, CARHR124240

Activity (5):
CARHR033050, CARHR033100, CARHR109250, CARHR190100, CARHR238280

Phytosulfokine activity (12):
CARHR013920 CARHR014970 CARHR114170 CARHR114180 CARHR144880 CARHR151430 CARHR158860 CARHR209590 CARHR246110 CARHR267010 CARHR279870 CARHR292820

Activity (9):
CARHR065040, CARHR280880, CARHR280870, CARHR129810, CARHR280860, CARHR286940, CARHR280850, CARHR037050, CARHR160110

Activity (6):
CARHR027870, CARHR178200, CARHR209250, CARHR211400, CARHR226970, CARHR242800

Activity (10):
CARHR027940, CARHR061590, CARHR070460, CARHR094090, CARHR146630, CARHR203600, CARHR210770, CARHR236270, CARHR278640, CARHR279700

Activity (18):
CARHR013620, CARHR244140, CARHR017830, CARHR093890, CARHR218960, CARHR007270, CARHR122420, CARHR099590, CARHR089420, CARHR197290, CARHR173390, CARHR046340, CARHR163060, CARHR076480, CARHR285880, CARHR165570, CARHR155200, CARHR134540

Activity (2):
CARHR205870, CARHR032030

Activity (14):
CARHR013980, CARHR033550, CARHR076210, CARHR099900, CARHR146230, CARHR146320, CARHR171050, CARHR197610, CARHR222920, CARHR234120, CARHR269410, CARHR274490, CARHR278760, CARHR284640

Activity (3):
CARHR101130, CARHR129090, CARHR275250

MapMan bin: Phytohormone action > signalling peptides > NCRP (non-cysteine-rich-peptide) category
Identifier: 11.10.1
Parent bin: Phytohormone action > signalling peptides
Child terms with annotated genes: Phytohormone action > signalling peptides > NCRP (non-cysteine-rich-peptide) category > PIP/PIPL-peptide activity (12); Phytohormone action > signalling peptides > NCRP (non-cysteine-rich-peptide) category > CLE-peptide activity (27); Phytohormone action > signalling peptides > NCRP (non-cysteine-rich-peptide) category > IMA/FEP-peptide activity (6); Phytohormone action > signalling peptides > NCRP (non-cysteine-rich-peptide) category > PNP-peptide activity (5); Phytohormone action > signalling peptides > NCRP (non-cysteine-rich-peptide) category > phytosulfokine activity (12); Phytohormone action > signalling peptides > NCRP (non-cysteine-rich-peptide) category > CEP-peptide activity (9); Phytohormone action > signalling peptides > NCRP (non-cysteine-rich-peptide) category > CIF-peptide activity (6); Phytohormone action > signalling peptides > NCRP (non-cysteine-rich-peptide) category > IDL-peptide activity (10); Phytohormone action > signalling peptides > NCRP (non-cysteine-rich-peptide) category > DVL/ROT-peptide activity (18); Phytohormone action > signalling peptides > NCRP (non-cysteine-rich-peptide) category > TDL-peptide activity (2); Phytohormone action > signalling peptides > NCRP (non-cysteine-rich-peptide) category > GLV/RGF/CLEL-peptide activity (14); Phytohormone action > signalling peptides > NCRP (non-cysteine-rich-peptide) category > CLE-TDIF-peptide activity (3)
